A KEGG organism pathway
Organism: Candidatus Lokiarchaeum ossiferum (Prokaryotes > Archaea > Promethearchaeota > Lokiarchaeum)
Genes are placed on KEGG's reference pathway by orthology. The organism may not use every step.

Interactions and regulation (reference wiring, genes placed by orthology):
- Orthophosphate is linked to the complex of NEF87_004065 [pstB] + NEF87_004063 [pstS] (relation type not given).
- L-Glutamine is linked to NEF87_002475 [glnP] (relation type not given).
- Lipopolysaccharide is linked to the complex of NEF87_004275 [wzt] + NEF87_004276 [wzm] (relation type not given).
- Alkanesulfonate is linked to the complex of NEF87_003912 [ssuB] + NEF87_003909 [ssuA] (relation type not given).
- Spermidine/Putrescine is linked to NEF87_002756 [potA] (relation type not given).
- Thiamine is linked to the complex of NEF87_001517 [thiQ] + NEF87_001518 [thiP]/NEF87_002755 [thiP] + NEF87_001519 [thiB] (relation type not given).
- Fe3+ is linked to NEF87_002757 [afuC] (relation type not given).
- Lipoprotein is linked to the complex of NEF87_000765 [lolD] + NEF87_000764 [lolC_E_F] (relation type not given).
- Maltose/Maltodextrin is linked to NEF87_000548 [msmX] (relation type not given).
- Galactose oligosaccharide/Cyclomaltodextrin/Maltodextrin is linked to NEF87_000548 [msmX] (relation type not given).
- Melibiose/Raffinose/Isomaltotriose is linked to NEF87_000548 [msmX] (relation type not given).
- Mannitol/D-Sorbitol is linked to NEF87_000548 [msmX] (relation type not given).
- Sucrose/Maltose/alpha,alpha-Trehalose is linked to NEF87_000548 [msmX] (relation type not given).
- Oligopeptide is linked to NEF87_000726 [oppD] (relation type not given).
- Dipeptide/Heme/5-Aminolevulinate is linked to the complex of NEF87_001626 [dppC] + NEF87_002208 [dppB]/NEF87_000724 [dppB] + NEF87_002287 [dppA] group (NEF87_002287 [dppA], NEF87_000125 [dppA], NEF87_000628 [dppA], NEF87_000722 [dppA]) (relation type not given).
- alpha,alpha-Trehalose/Maltose is linked to NEF87_003568 [thuE]/NEF87_000550 [thuE] (relation type not given).
- Cellobiose is linked to NEF87_000548 [msmX] (relation type not given).
- alpha-1,5-L-Arabinobiose/alpha-1,5-L-Arabinotriose/alpha-1,5-L-Arabinotetraose is linked to NEF87_000548 [msmX] (relation type not given).
- Chitobiose is linked to NEF87_000548 [msmX] (relation type not given).
- Manganese is linked to NEF87_004077 [mntB] (relation type not given).
- D-Glucose/D-Mannose is linked to NEF87_000548 [msmX] (relation type not given).
- Zinc cation is linked to NEF87_004075 [znuA] (relation type not given).
- Zinc cation/Manganese/Fe2+ is linked to NEF87_004078 [troB] (relation type not given).
- Cobalt ion is linked to the complex of NEF87_000950 [cbiQ] + NEF87_000952 [cbiM] + NEF87_000949 [cbiO] + NEF87_000951 [cbiN] (relation type not given).
- Nickel is linked to the complex of NEF87_000950 [cbiQ] + NEF87_000952 [cbiM] + NEF87_000949 [cbiO] (relation type not given).
- Biotin is linked to NEF87_002264 [ecfT] (relation type not given).

Genes:
- NEF87_003909: hypothetical protein [K15553]
- NEF87_003912: Vitamin B12 import ATP-binding protein BtuD [K15555; EC 7.6.2.14]
- NEF87_002757: Vitamin B12 import ATP-binding protein BtuD [K02010; EC 7.2.2.7]
- NEF87_001519: hypothetical protein [K02064]
- NEF87_001518: hypothetical protein [K02063]
- NEF87_002755: hypothetical protein [K02063]
- NEF87_001517: Vitamin B12 import ATP-binding protein BtuD [K02062; EC 7.6.2.15]
- NEF87_002756: Trehalose/maltose import ATP-binding protein MalK [K11072; EC 7.6.2.11]
- NEF87_000548: Trehalose/maltose import ATP-binding protein MalK [K10112; EC 7.5.2.-]
- NEF87_003568: Trehalose/maltose-binding protein MalE [K10236]
- NEF87_000550: Trehalose/maltose-binding protein MalE [K10236]
- NEF87_004063: hypothetical protein [K02040]
- NEF87_004065: Trehalose/maltose import ATP-binding protein MalK [K02036; EC 7.3.2.1]
- NEF87_002475: hypothetical protein [K10037]
- NEF87_000726: Vitamin B12 import ATP-binding protein BtuD [K15583]
- NEF87_002287: hypothetical protein [K12368]
- NEF87_000125: hypothetical protein [K12368]
- NEF87_000628: hypothetical protein [K12368]
- NEF87_000722: hypothetical protein [K12368]
- NEF87_002208: hypothetical protein [K12369]
- NEF87_000724: hypothetical protein [K12369]
- NEF87_001626: hypothetical protein [K12370]
- NEF87_004077: hypothetical protein [K19976]
- NEF87_004075: hypothetical protein [K09815]
- NEF87_004078: putative ABC transporter ATP-binding protein [K11710; EC 7.2.2.5]
- NEF87_000951: hypothetical protein [K02009]
- NEF87_000952: Cobalt transport protein CbiM [K02007]
- NEF87_000950: hypothetical protein [K02008]
- NEF87_000949: Glucose import ATP-binding protein GlcV [K02006]
- NEF87_002264: Energy-coupling factor transporter transmembrane protein EcfT [K16785]
- NEF87_004276: hypothetical protein [K09690]
- NEF87_004275: Vitamin B12 import ATP-binding protein BtuD [K09691; EC 7.5.2.14]
- NEF87_000764: hypothetical protein [K09808]
- NEF87_000765: putative ABC transporter ATP-binding protein [K09810; EC 7.6.2.-]
- NEF87_002517: Vitamin B12 import ATP-binding protein BtuD [K18890]
- NEF87_001787: Vitamin B12 import ATP-binding protein BtuD [K18887]
- NEF87_001788: Vitamin B12 import ATP-binding protein BtuD [K18888]

The pathway described above: ABC transporters - Candidatus Lokiarchaeum ossiferum
KEGG pathway lob02010
Class: Environmental Information Processing > Membrane transport
